A KEGG organism pathway
Organism: Natronobacterium gregoryi (Prokaryotes > Archaea > Methanobacteriota > Natronobacterium)
The steps and any description are KEGG's general ones. This genome's genes are matched to them by orthology.

Reactions
* L-Tyrosine <=> 3-(4-Hydroxyphenyl)pyruvate. L-Tyrosine + 2-Oxoglutarate <=> 3-(4-Hydroxyphenyl)pyruvate + L-Glutamate (R00734, EC 2.6.1.1, 2.6.1.9). Catalysed by aspartate aminotransferase: Natgr_0871, Natgr_2941; histidinol-phosphate aminotransferase: Natgr_3600.
* Prephenate => 3-(4-Hydroxyphenyl)pyruvate. Prephenate + NAD+ <=> 3-(4-Hydroxyphenyl)pyruvate + CO2 + NADH + H+ (R01728, EC 1.3.1.12). Catalysed by prephenate dehydrogenase: Natgr_0227.

This pathway is Novobiocin biosynthesis - Natronobacterium gregoryi.
KEGG pathway nge00401
Class: Metabolism > Biosynthesis of other secondary metabolites
